A KEGG organism pathway
Organism: Vibrio atlanticus (Prokaryotes > Bacteria > other Gammaproteobacteria > Vibrio)
Genes are placed on KEGG's reference pathway by orthology. The organism may not use every step.

## Reaction sequence 1
1) D-Fructose 6-phosphate <=> D-Mannose 6-phosphate. D-Mannose 6-phosphate <=> D-Fructose 6-phosphate (R00772, EC 5.3.1.8). Catalysed by mannose-6-phosphate isomerase: VS_II0608, VS_II1321.
2) D-Mannose 6-phosphate <=> D-Mannose 1-phosphate (R01818, EC 5.4.2.8). Catalysed by phosphomannomutase: VS_II0364, VS_II0388.
3) D-Mannose 1-phosphate => GDP-mannose. GTP + D-Mannose 1-phosphate <=> Diphosphate + GDP-mannose (R00885, EC 2.7.7.13). Catalysed by mannose-1-phosphate guanylyltransferase: VS_II0389.

## Further reactions
  D-Fructose 6-phosphate => D-Fructose 1,6-bisphosphate. ATP + D-Fructose 6-phosphate <=> ADP + D-Fructose 1,6-bisphosphate (R00756, EC 2.7.1.11). Catalysed by 6-phosphofructokinase 1: VS_2913.
  D-Fructose 1,6-bisphosphate => D-Fructose 6-phosphate. D-Fructose 1,6-bisphosphate + H2O <=> D-Fructose 6-phosphate + Orthophosphate (R00762, EC 3.1.3.11). Catalysed by fructose-1,6-bisphosphatase II: VS_2906; fructose-1,6-bisphosphatase I: VS_2771.
  D-Fructose 1,6-bisphosphate <=> D-Glyceraldehyde 3-phosphate. D-Fructose 1,6-bisphosphate <=> Glycerone phosphate + D-Glyceraldehyde 3-phosphate (R01068, EC 4.1.2.13). Catalysed by fructose-bisphosphate aldolase, class II: VS_2645.
  D-Glyceraldehyde 3-phosphate <=> Glycerone phosphate (R01015, EC 5.3.1.1). Catalysed by triosephosphate isomerase (TIM): VS_2912.
  D-Fructose 1-phosphate <=> Glycerone phosphate + D-Glyceraldehyde (R02568, EC 4.1.2.13). Catalysed by fructose-bisphosphate aldolase, class II: VS_2645.
  D-Fructose 1-phosphate => D-Fructose 1,6-bisphosphate. ATP + D-Fructose 1-phosphate <=> ADP + D-Fructose 1,6-bisphosphate (R13203, EC 2.7.1.56). Catalysed by 1-phosphofructokinase: VS_II1033.
  D-Fructose => D-Fructose 1-phosphate. Protein N(pi)-phospho-L-histidine + D-Fructose <=> Protein histidine + D-Fructose 1-phosphate (R03232, EC 2.7.1.202). Catalysed by fructose PTS system EIIA component: VS_II1322; fructose PTS system EIIB component: VS_II1317; fructose PTS system EIIBC or EIIC component: VS_II1034.

## Compounds on the reference map, across all species
D-Fructose 6-phosphate; D-Fructose; GDP-mannose; Glycerone phosphate; D-Glyceraldehyde 3-phosphate; D-Mannose; (S)-Lactate; L-Sorbose; alpha-D-Glucose; D-Mannose 6-phosphate; GDP-L-fucose; D-Fructose 1,6-bisphosphate; Mannitol; (S)-Lactaldehyde; Mannan; L-Rhamnose; D-Glyceraldehyde; D-Mannose 1-phosphate; D-Mannitol 1-phosphate; beta-D-Fructose 2,6-bisphosphate; D-Sorbitol; L-Rhamnulose; GDP-D-mannuronate; L-Fucose; D-Fructose 1-phosphate; Sorbitol 6-phosphate; L-Fuculose 1-phosphate; L-Rhamnulose 1-phosphate; GDP-4-dehydro-6-deoxy-D-mannose; Fructan; D-Allose; L-Fuconate; L-Fuculose; (Alginate)n; L-Rhamnonate; L-Rhamnofuranose; 1,4-beta-D-Mannan; Sorbose 1-phosphate; D-Allose 6-phosphate; GDP-6-deoxy-D-talose; L-Fucose 1-phosphate; L-Rhamnono-1,4-lactone; GDP-6-deoxy-D-mannose; beta-D-Fructose 2-phosphate; 2-Dehydro-3-deoxy-L-fuconate; 2-Dehydro-3-deoxy-L-rhamnonate; (beta-D-Mannuronate)n; Oligouronide with 4-deoxy-alpha-L-erythro-hex-4-enopyranuronosyl group; ADP-mannose; 2-(alpha-D-Mannosyl)-3-phosphoglycerate; 2-O-(alpha-D-Mannosyl)-D-glycerate; L-Fucono-1,5-lactone; D-Allulose 6-phosphate; 2,4-Diketo-3-deoxy-L-fuconate; beta-L-Fucopyranose

The pathway described above: Fructose and mannose metabolism - Vibrio atlanticus
KEGG pathway vsp00051
Class: Metabolism > Carbohydrate metabolism

## Modules complete in this genome
  GDP-Man biosynthesis, Fru-6P => GDP-Man (M01000)

## Related pathways
  Glycolysis / Gluconeogenesis; Galactose metabolism; Ascorbate and aldarate metabolism; Amino sugar and nucleotide sugar metabolism; Pyruvate metabolism
